Organism: Galdieria sulphuraria
Source: MapMan bin assignment (Mercator4 X4, Ensembl Plants 39)

Rhamnogalacturonan I (7):
Gasu_03030, Gasu_09330, Gasu_27490, Gasu_27500, Gasu_31140, Gasu_40850, Gasu_61020

Rhamnogalacturonan II (2):
Gasu_25350 Gasu_31220

MapMan bin: Cell wall > pectin
Identifier: 21.3
Parent bin: Cell wall
Child terms with annotated genes: Cell wall > pectin > rhamnogalacturonan I (7); Cell wall > pectin > rhamnogalacturonan II (2)
